L-isoleucine biosynthesis in Campylobacter hominis ATCC BAA-381

Class: Amino-acid biosynthesis. Proteins placed by automatic annotation (unreviewed entries).

Sub-pathway: 2-oxobutanoate from L-threonine
Step 1 of 1: L-serine ammonia-lyase (EC 4.3.1.17). Genes: ilvA (CHAB381_1373, A7I331)
  L-serine = pyruvate + NH4(+) [RHEA:19169]

Sub-pathway: L-isoleucine from 2-oxobutanoate
Step 1 of 4: acetolactate synthase (EC 2.2.1.6). Genes: ilvB (CHAB381_1165, A7I2H9), ilvN (CHAB381_1166, A7I2I0)
  2 pyruvate + H(+) = (2S)-2-acetolactate + CO2 [RHEA:25249]
Step 4 of 4: branched-chain-amino-acid transaminase (EC 2.6.1.42). Genes: ilvE (CHAB381_1449, A7I397)
  L-leucine + 2-oxoglutarate = 4-methyl-2-oxopentanoate + L-glutamate [RHEA:18321]
  L-isoleucine + 2-oxoglutarate = (S)-3-methyl-2-oxopentanoate + L-glutamate [RHEA:24801]
  L-valine + 2-oxoglutarate = 3-methyl-2-oxobutanoate + L-glutamate [RHEA:24813]
